# Vesicle trafficking > post-Golgi trafficking > target membrane fusion

Organism: Vaccinium macrocarpon
Source: MapMan bin assignment (PLAZA 5.0)

Vesicle trafficking > post-Golgi trafficking > target membrane fusion > membrane fusion complexes (66):
- vmacro00296
- vmacro00303
- vmacro00500
- vmacro01325
- vmacro01540
- vmacro01597
- vmacro02467
- vmacro03504
- vmacro03827
- vmacro04682
- vmacro04848
- vmacro05143
- vmacro05144
- vmacro05167
- vmacro05449
- vmacro06094
- vmacro06522
- vmacro07259
- vmacro07484
- vmacro07537
- vmacro07727
- vmacro07961
- vmacro08009
- vmacro08138
- vmacro08171
- vmacro08445
- vmacro08721
- vmacro09264
- vmacro09685
- vmacro09839
- vmacro10059
- vmacro10073
- vmacro10074
- vmacro10125
- vmacro10891
- vmacro11182
- vmacro11231
- vmacro12221
- vmacro13040
- vmacro13430
- vmacro14116
- vmacro14191
- vmacro14343
- vmacro14763
- vmacro15061
- vmacro15238
- vmacro15412
- vmacro15512
- vmacro15697
- vmacro16351
- vmacro16512
- vmacro17590
- vmacro17748
- vmacro18174
- vmacro18399
- vmacro19716
- vmacro20045
- vmacro20672
- vmacro20766
- vmacro20914
- vmacro20979
- vmacro21941
- vmacro22023
- vmacro22995
- vmacro23242
- vmacro23243

Vesicle trafficking > post-Golgi trafficking > target membrane fusion > regulation (9):
vmacro20290, vmacro09986, vmacro09533, vmacro05453, vmacro20632, vmacro01100, vmacro06922, vmacro06960, vmacro11862

Identifier: 22.3.5
Parent bin: Vesicle trafficking > post-Golgi trafficking
Child terms with annotated genes: Vesicle trafficking > post-Golgi trafficking > target membrane fusion > membrane fusion complexes (66); Vesicle trafficking > post-Golgi trafficking > target membrane fusion > regulation (9)
